Aminobenzoate degradation in Vibrio aphrogenes
Subsystem of 1891186.3 (emmamglass/ProbioticsAndWomensHealth), a genome-scale metabolic model of Vibrio aphrogenes. It holds 7 reactions and 11 genes.
The model file names no subsystems; reactions are grouped by the subsystem or pathway that their identifiers have in BiGG, VMH, KEGG or MetaCyc, so a group may be only a fragment of its pathway.
The model names genes by KEGG entries, such as adi:B5T_00050. These are probably homologs, not this organism's own genes.

1. Acylamide aminohydrolase, EC 3.5.1.4
   Benzamide + H2O → Benzoate + NH3  (cytosol)
   Genes: adi:B5T_00050 or vei:Veis_0353 or lagg:B0E33_10030

2. Nitrile aminohydrolase, EC 3.5.5.1
   Cyanobenzene + 2 H2O ⇌ NH3 + Benzoate  (cytosol)
   Genes: amc:MADE_1001325

3. Benzoyl phosphate phosphohydrolase, EC 3.6.1.7
   Benzoyl phosphate + H2O → Phosphate + H+ + Benzoate  (cytosol)
   Genes: vaf:D1115_07010 or pecq:AD017_30410

4. (S)-2-Hydroxy-2-Phenylacetate:Acceptor 2-Oxidoreductase, EC 1.1.99.31
   (S)-Mandelate + FMN ⇌ FMNH2 + Benzoylformate  (cytosol)
   Genes: bhm:D558_0941

5. vanillin:NAD oxidoreductase, EC 1.2.1.67
   Vanillin + H2O + NAD ⇌ NADH + 2 H+ + Vanillate  (cytosol)
   Genes: pstg:E8M01_18255 or phr:C6569_00880

6. vanillate:oxygen oxidoreductase (demethylating), EC 1.14.13.82
   Vanillate + NADH + O2 + H+ → Formaldehyde + Protocatechuate + H2O + NAD  (cytosol)
   Genes: pke:DLD99_22920

7. 4-Hydroxybenzoate Carboxy-Lyase (Phenol-Forming), EC 4.1.1.61
   4-Hydroxybenzoate + H+ → Phenol + CO2  (cytosol)
   Genes: vsp:VS_2769

Genes: adi:B5T_00050, vei:Veis_0353, lagg:B0E33_10030, vaf:D1115_07010, pecq:AD017_30410, pke:DLD99_22920, amc:MADE_1001325, bhm:D558_0941, pstg:E8M01_18255, phr:C6569_00880, vsp:VS_2769